# Prupe.1G238200 targets

Organism: Prunus persica
Source: PlantRegMap
Method: promoter scan with the factor's binding motif, no further support

Genes with the motif in their promoter (82):
Prupe.1G064300 Prupe.1G078500 Prupe.1G103600 Prupe.1G115800 Prupe.1G135600 Prupe.1G137900 Prupe.1G200200 Prupe.1G203900 Prupe.1G205000 Prupe.1G205700 Prupe.1G267500 Prupe.1G276700 Prupe.1G298700 Prupe.1G337000 Prupe.1G344800 Prupe.1G390000 Prupe.1G409000 Prupe.1G471700 Prupe.1G471800 Prupe.1G513900 Prupe.1G530100 Prupe.1G577000 Prupe.2G013700 Prupe.2G084400 Prupe.2G164100
Prupe.2G170000 Prupe.2G187500 Prupe.2G243300 Prupe.2G251300 Prupe.2G274400 Prupe.2G280900 Prupe.2G288500 Prupe.2G307100 Prupe.2G310200 Prupe.3G029200 Prupe.3G069500 Prupe.3G077600 Prupe.3G086200 Prupe.3G090600 Prupe.3G097200 Prupe.3G105600 Prupe.3G126600 Prupe.4G010100 Prupe.4G025800 Prupe.4G128500 Prupe.4G176700 Prupe.4G246700 Prupe.5G005900 Prupe.5G033500 Prupe.5G045700
Prupe.5G095400 Prupe.5G123700 Prupe.6G015400 Prupe.6G024500 Prupe.6G064500 Prupe.6G080300 Prupe.6G106400 Prupe.6G119700 Prupe.6G299300 Prupe.6G311600 Prupe.6G328600 Prupe.6G331100 Prupe.6G337300 Prupe.6G352200 Prupe.6G364000 Prupe.7G010400 Prupe.7G114700 Prupe.7G142400 Prupe.7G204200 Prupe.7G268600 Prupe.8G033500 Prupe.8G054300 Prupe.8G054600 Prupe.8G067800 Prupe.8G069600
Prupe.8G072500 Prupe.8G101400 Prupe.8G125000 Prupe.8G181600 Prupe.8G208800 Prupe.8G221600 Prupe.8G225500
